Organism: Leptospira wolbachii serovar Codice str. CDC. Proteins placed by automatic annotation (unreviewed entries).

Other members. Genes: lspA (LEP1GSC195_1502, R9A5P8)

Pathway: lipoprotein biosynthesis (signal peptide cleavage) (protein modification) in Leptospira wolbachii serovar Codice str. CDC.
